A KEGG organism pathway
Organism: Lactiplantibacillus pentosus (Prokaryotes > Bacteria > Bacilli > Lactiplantibacillus)
Derived from the reference map by orthology, which does not show that the pathway is active here.

Genes:
  BB562_11395: hypothetical protein [K13684; EC 2.4.-.-]
  BB562_13425: undecaprenyl-phosphate alpha-N-acetylglucosaminyl 1-phosphate transferase [K02851; EC 2.7.8.33, 2.7.8.35]
  BB562_06830: putative glycosyltransferase, exosortase G system-associated [K11936; EC 2.4.1.-]
  BB562_09745: glycosyl transferase [K11936; EC 2.4.1.-]
  BB562_01130: serine acetyltransferase [K00640; EC 2.3.1.30]

Name of this pathway: Exopolysaccharide biosynthesis - Lactiplantibacillus pentosus
KEGG pathway lpg00543
Class: Metabolism > Glycan biosynthesis and metabolism

Extracellular polysaccharides or exopolysaccharides (EPS) are diverse macromolecules synthesized by microorganisms and secreted into the surrounding environment. Major parts of biofilms for bacterial communities are formed by exopolysaccharides, such as colonic acid, alginate, Psl polysaccharide, poly-N-acetyl-glucosamine and vibrio polysaccharide. Other examples of EPSs include amylovoran and stewartan in plant-pathogenic bacteria, as well as industrially used xanthan.
